# Redox homeostasis > hydrogen peroxide removal > peroxiredoxin activities > type-2 peroxiredoxin (PrxII)

Organism: Arabidopsis thaliana
Source: MapMan bin assignment (Mercator4 X4, Ensembl Plants 39)

Genes assigned to this bin (6):
AT1G65990, TPX2, TPX1, PRXIIF, AT1G60740, AT3G52960

Identifier: 10.4.3.2
Parent bin: Redox homeostasis > hydrogen peroxide removal > peroxiredoxin activities
